# Glycosylphosphatidylinositol (GPI)-anchor biosynthesis - Drepanopeziza brunnea
KEGG pathway mbe00563
Organism: Drepanopeziza brunnea (Eukaryotes > Fungi > Ascomycetes > Leotiomycetes)
Derived from the reference map by orthology, which does not show that the pathway is active here.
Class: Metabolism > Glycan biosynthesis and metabolism

GPI-anchor biosynthesis, core oligosaccharide (module M00065, partly present)
Step 1: 1-Phosphatidyl-D-myo-inositol => (GlcNAc)1 (Ino-P)1. UDP-N-acetyl-D-glucosamine + 1-Phosphatidyl-D-myo-inositol <=> UDP + G00143 (R05916, EC 2.4.1.198). Catalysed by phosphatidylinositol N-acetylglucosaminyltransferase subunit A: MBM_02758; phosphatidylinositol N-acetylglucosaminyltransferase subunit H: MBM_04088; phosphatidylinositol N-acetylglucosaminyltransferase subunit C: MBM_04498; phosphatidylinositol N-acetylglucosaminyltransferase subunit Q: MBM_06850; phosphatidylinositol N-acetylglucosaminyltransferase subunit P: MBM_05448; dolichol phosphate-mannose biosynthesis regulatory protein: MBM_02135.
Step 2: (GlcNAc)1 (Ino-P)1 => (GlcN)1 (Ino-P)1. G00143 + H2O <=> G00144 + Acetate (R05917, EC 3.5.1.89). Catalysed by N-acetylglucosaminylphosphatidylinositol deacetylase: MBM_03823.
Step 3: (GlcN)1 (Ino-P)1 => (GlcN)1 (Ino(acyl)-P)1. G00144 + Palmitoyl-CoA <=> G00145 + CoA (R05918, EC 2.3.-.-). Catalysed by glucosaminylphosphatidylinositol acyltransferase: MBM_06979.
Step 4: (GlcN)1 (Ino(acyl)-P)1 => (GlcN)1 (Ino(acyl)-P)1 (Man)1. Dolichyl phosphate D-mannose + G00145 <=> Dolichyl phosphate + G00146 (R05919, EC 2.4.1.-). Catalysed by GPI mannosyltransferase 1 subunit M: MBM_09230.
Step 5: (GlcN)1 (Ino(acyl)-P)1 (Man)1 <=> (GlcN)1 (Ino(acyl)-P)1 (Man)2. G00146 + Dolichyl phosphate D-mannose <=> G13128 + Dolichyl phosphate (R12350, EC 2.4.1.-). Catalysed by GPI mannosyltransferase 2: MBM_01856.
Step 6: (GlcN)1 (Ino(acyl)-P)1 (Man)2 <=> (GlcN)1 (Ino(acyl)-P)1 (Man)2 (EtN)1 (P)1. G13128 + Phosphatidylethanolamine <=> G00148 + 1,2-Diacyl-sn-glycerol (R12351, EC 2.7.-.-). Catalysed by GPI ethanolamine phosphate transferase 1: MBM_01729.
Step 7: (GlcN)1 (Ino(acyl)-P)1 (Man)2 (EtN)1 (P)1 => (GlcN)1 (Ino(acyl)-P)1 (Man)3 (EtN)1 (P)1. Dolichyl phosphate D-mannose + G00148 <=> Dolichyl phosphate + G00149 (R05922, EC 2.4.1.-). Catalysed by GPI mannosyltransferase 3: MBM_07707.
Step 8: (GlcN)1 (Ino(acyl)-P)1 (Man)3 (EtN)1 (P)1 => (GlcN)1 (Ino(acyl)-P)1 (Man)3 (EtN)2 (P)2. Phosphatidylethanolamine + G00149 <=> 1,2-Diacyl-sn-glycerol + G13044 (R08107, EC 2.7.-.-). Catalysed by GPI ethanolamine phosphate transferase 2/3 subunit F: MBM_00475; GPI ethanolamine phosphate transferase 3 subunit O: MBM_03220.
Step 9: (GlcN)1 (Ino(acyl)-P)1 (Man)3 (EtN)2 (P)2 => (GlcN)1 (Ino(acyl)-P)1 (Man)3 (EtN)3 (P)3. Phosphatidylethanolamine + G13044 <=> 1,2-Diacyl-sn-glycerol + G13152 (R12702, EC 2.7.-.-). Catalysed by GPI ethanolamine phosphate transferase 2/3 subunit F: MBM_00475; ethanolamine phosphate transferase 2 subunit G: MBM_08276.

GPI-anchor remodeling (module M00983, partly present)
Step 1: C22970 => C22971. C22970 + H2O <=> C22971 + Hexadecanoic acid (R13398, EC 3.-.-.-). Catalysed by GPI inositol-deacylase: MBM_04152.
Step 2: C22971 => C22963. C22971 + H2O <=> C22963 + Ethanolamine phosphate (R13399, EC 3.1.-.-). Catalysed by ethanolamine phosphate phosphodiesterase: MBM_03436, MBM_03842.
Step 3: C22963 => C22964. C22963 + H2O <=> C22964 + Unsaturated fatty acid (R13394, EC 3.1.1.-). Catalysed by post-GPI attachment to proteins factor 3: MBM_08571.
Step 4: C22964 => C22965. Reaction R13396. No gene is listed for this step.

Further reactions
Dolichyl phosphate D-mannose + (GlcN)1 (Ino(acyl)-P)1 (Man)3 (EtN)1 (P)1 => (GlcN)1 (Ino(acyl)-P)1 (Man)4 (EtN)1 (P)1. Dolichyl phosphate D-mannose + G00149 <=> Dolichyl phosphate + G00140 (R07129, EC 2.4.1.-). Catalysed by GPI mannosyltransferase 4: MBM_03678.
(GlcN)1 (Ino(acyl)-P)1 (Man)4 (EtN)1 (P)1 + Phosphatidylethanolamine => (GlcN)1 (Ino(acyl)-P)1 (Man)4 (EtN)2 (P)2. Phosphatidylethanolamine + G00140 <=> 1,2-Diacyl-sn-glycerol + G00141 (R05923, EC 2.7.-.-). Catalysed by GPI ethanolamine phosphate transferase 2/3 subunit F: MBM_00475; GPI ethanolamine phosphate transferase 3 subunit O: MBM_03220.
(GlcN)1 (Ino(acyl)-P)1 (Man)4 (EtN)2 (P)2 + Phosphatidylethanolamine => (GlcN)1 (Ino(acyl)-P)1 (Man)4 (EtN)3 (P)3. Phosphatidylethanolamine + G00141 <=> 1,2-Diacyl-sn-glycerol + G00151 (R05924, EC 2.7.-.-). Catalysed by GPI ethanolamine phosphate transferase 2/3 subunit F: MBM_00475; ethanolamine phosphate transferase 2 subunit G: MBM_08276.
C22972 => Hexadecanoic acid + C22966. C22972 + H2O <=> C22966 + Hexadecanoic acid (R12687, EC 3.-.-.-). Catalysed by GPI inositol-deacylase: MBM_04152.
C22966 => C22967. C22966 + H2O <=> C22967 + Unsaturated fatty acid (R13395, EC 3.1.1.-). Catalysed by post-GPI attachment to proteins factor 3: MBM_08571.
Cerotoyl-CoA + C22967 => C22968. C22967 + Cerotoyl-CoA <=> C22968 + CoA (R13397). Catalysed by membrane-bound O-acyltransferase GUP1_2: MBM_03905.

Other genes on the map
MBM_07432: GPI-anchor transamidase subunit GAA1 [K05289]
MBM_02900: GPI-anchor transamidase subunit K [K05290]
MBM_09253: GPI-anchor transamidase subunit S [K05291]
MBM_08166: GPI-anchor transamidase subunit T [K05292]
MBM_09199: GPI-anchor transamidase subunit U [K05293]
